Organism: Plantimonas leprariae. Proteins placed by automatic annotation (unreviewed entries).

Sub-pathway: L-homocysteine from S-adenosyl-L-homocysteine
Step 1 of 1: adenosylhomocysteinase (EC 3.13.2.1). Genes: ahcY (F6X38_02080, A0A7V7TYL0)
  S-adenosyl-L-homocysteine + H2O = L-homocysteine + adenosine [RHEA:21708]

Pathway: L-homocysteine biosynthesis (amino-acid biosynthesis) in Plantimonas leprariae.
